Synthesis of GDP-mannose

Organism: Canis familiaris
Source: Reactome R-CFA-446205; GO: GDP-mannose biosynthetic process (GO:0009298)

Inferred computationally, by protein orthology, from the curated human pathway; names of forms and residue numbers follow that pathway's proteins.

Parent pathway: Synthesis of substrates in N-glycan biosythesis

Steps in order:

Step 1: MPI isomerises Fru6P to Man6P
Fru(6)P => Man6P
Takes place in: cytosol
Enzyme or catalyst: MPI, mannose-6-phosphate isomerase activity (EC 5.3.1.8)
Where:
  Fru(6)P = beta-D-fructofuranose 6-phosphate(2-)
  Man6P = D-mannopyranose 6-phosphate(2-)
References, PMID: 8307007, 10980531
Follows, from another pathway: GPI dimer isomerizes G6P (in Glycolysis)
Followed by: step 3

Step 2: HK1 phosphorylates Mannose to Man6P
ATP + Man => H+ + Man6P + ADP
Takes place in: cytosol
Enzyme or catalyst: HK1, mannokinase activity (EC 2.7.1.7)
Where:
  Man = D-mannopyranose
References, PMID: 13681085, 14191428
Follows, from another pathway: SLC5A10 cotransports Na+ with Man, Fru from extracellular region to cytosol (in Cellular hexose transport); Co-transport (influx) of glucose/mannose and Na+ ions by SGLT4 (in Cellular hexose transport)
Followed by: step 3

Step 3: PMM1,2 isomerise Man6P to Man1P
Man6P => Man1P
Takes place in: cytosol
Enzyme or catalyst: PMM1,2, phosphomannomutase activity (EC 5.4.2.8)
Where:
  Man1P = alpha-D-mannose 1-phosphate(2-)
  PMM1,2 = any of PMM1, PMM2
References, PMID: 16540464, 9140401, 9119384, 9070917
Followed by: step 4

Step 4: GMPPB converts Mannose-1-phosphate to GDP-Mannose
Man1P + H+ + GTP => PPi + GDP-Man
Takes place in: cytosol
Enzyme or catalyst: GMPP, mannose-1-phosphate guanylyltransferase (GTP) activity (active unit: GMPPB) (EC 2.7.7.13)
Activators (+): GTP
Negative regulators: GDP-Man
Where:
  GDP-Man = GDP-alpha-D-mannose(2-)
  GMPP = complex of 4 GMPPA, 8 GMPPB
References, PMID: 5946626, 33986552, 11082198, 24035193

Genes (6): GMPPA, GMPPB, HK1, MPI, PMM1, PMM2